L-isoleucine biosynthesis in Leptospira terpstrae serovar Hualin str. LT 11-33 = ATCC 700639

Class: Amino-acid biosynthesis. Proteins placed by automatic annotation (unreviewed entries).

Sub-pathway: 2-oxobutanoate from L-threonine
Step 1 of 1: threonine ammonia-lyase (EC 4.3.1.19). Genes: ilvA (LEP1GSC203_1692, N1W1Q2)
  L-threonine = 2-oxobutanoate + NH4(+) [RHEA:22108]

Sub-pathway: L-isoleucine from 2-oxobutanoate
Step 1 of 4: acetolactate synthase (EC 2.2.1.6). Genes: ilvN (LEP1GSC203_0953, N1VK21), ilvB (LEP1GSC203_0952, N1VT35)
  2 pyruvate + H(+) = (2S)-2-acetolactate + CO2 [RHEA:25249]
Step 2 of 4: ketol-acid reductoisomerase (NADP(+)) (EC 1.1.1.86); ketol-acid reductoisomerase [NAD(P)(+)] (EC 1.1.1.383). Genes: ilvC (LEP1GSC203_2601, N1W6H8)
  (2R)-2,3-dihydroxy-3-methylbutanoate + NADP(+) = (2S)-2-acetolactate + NADPH + H(+) [RHEA:22068]
  (2R,3R)-2,3-dihydroxy-3-methylpentanoate + NADP(+) = (S)-2-ethyl-2-hydroxy-3-oxobutanoate + NADPH + H(+) [RHEA:13493]
Step 3 of 4: dihydroxy-acid dehydratase (EC 4.2.1.9). Genes: ilvD (LEP1GSC203_3407, N1VVE1)
  (2R)-2,3-dihydroxy-3-methylbutanoate = 3-methyl-2-oxobutanoate + H2O [RHEA:24809]
  (2R,3R)-2,3-dihydroxy-3-methylpentanoate = (S)-3-methyl-2-oxopentanoate + H2O [RHEA:27694]
Step 4 of 4: branched-chain-amino-acid transaminase (EC 2.6.1.42). Genes: ilvE (LEP1GSC203_3289, N1W1Q9)
  L-leucine + 2-oxoglutarate = 4-methyl-2-oxopentanoate + L-glutamate [RHEA:18321]
  L-valine + 2-oxoglutarate = 3-methyl-2-oxobutanoate + L-glutamate [RHEA:24813]
  L-isoleucine + 2-oxoglutarate = (S)-3-methyl-2-oxopentanoate + L-glutamate [RHEA:24801]
